L-cysteine biosynthesis in Allotamlana fucoidanivorans

Class: Amino-acid biosynthesis. Proteins placed by automatic annotation (unreviewed entries).

Sub-pathway: L-cysteine from L-serine
Step 2 of 2: cysteine synthase (EC 2.5.1.47). Genes: cysM (FGF67_04170, A0A5C4SPK8)
  O-acetyl-L-serine + hydrogen sulfide = L-cysteine + acetate [RHEA:14829]
